Pathway: altered surfactant homeostasis pathway
Species: Mus musculus
Database: Rat Genome Database Pathway Ontology annotations
Description: A surfactant homeostatic pathway that deviates from what its normal course should be. Mutations in surfactant proteins and in ABCA3 - a member of the ABC transporters have been implicated in the altered pathway and associated with conditions such as Respiratory Distress Syndrome (RDS) in newborns and lung diseases in infants.
Identifier: PW:0000424
Parent terms: is a altered homeostasis pathway; is a surfactant homeostasis pathway
Evidence codes: ISS sequence or structural similarity

Genes annotated directly (1):
- Abca3 (ATP-binding cassette, sub-family A member 3): ISS PMID:15985750
